Phospholipid metabolism in Actibacterium atlanticum

Class: Lipid metabolism. Proteins placed by automatic annotation (unreviewed entries).

Member: acyl phosphate:glycerol-3-phosphate acyltransferase (EC 2.3.1.275). Genes: plsY (ATO10_15360, A0A058ZGU9)
  an acyl phosphate + sn-glycerol 3-phosphate = a 1-acyl-sn-glycero-3-phosphate + phosphate [RHEA:34075]
Member: phosphate acyltransferase (EC 2.3.1.274). Genes: plsX (ATO10_03255, A0A058ZRB9)
  a fatty acyl-[ACP] + phosphate = an acyl phosphate + holo-[ACP] [RHEA:42292]
